Inositol phosphate metabolism - Mycetohabitans rhizoxinica
KEGG pathway brh00562
Organism: Mycetohabitans rhizoxinica (Prokaryotes > Bacteria > Betaproteobacteria > Mycetohabitans)
Projected from a reference pathway through KEGG orthologs, so not all of it need apply to this organism.
Class: Metabolism > Carbohydrate metabolism

[Reactions]
* 1D-myo-Inositol 3-phosphate => myo-Inositol. 1D-myo-Inositol 3-phosphate + H2O <=> myo-Inositol + Orthophosphate (R01187, EC 3.1.3.25). Catalysed by myo-inositol-1(or 4)-monophosphatase: RBRH_03967.
* Inositol 1-phosphate => myo-Inositol. Inositol 1-phosphate + H2O <=> myo-Inositol + Orthophosphate (R01185, EC 3.1.3.25). Catalysed by myo-inositol-1(or 4)-monophosphatase: RBRH_03967.
* 3-Oxopropanoate => Acetyl-CoA. 3-Oxopropanoate + CoA + NAD+ <=> Acetyl-CoA + CO2 + NADH + H+ (R00705, EC 1.2.1.18, 1.2.1.27). Catalysed by malonate-semialdehyde dehydrogenase (acetylating) / methylmalonate-semialdehyde dehydrogenase: RBRH_03912.
* 3-Oxopropanoate => Acetyl-CoA. 3-Oxopropanoate + CoA + NADP+ <=> Acetyl-CoA + CO2 + NADPH + H+ (R00706, EC 1.2.1.18). Catalysed by malonate-semialdehyde dehydrogenase (acetylating) / methylmalonate-semialdehyde dehydrogenase: RBRH_03912.
* Glycerone phosphate => D-Glyceraldehyde 3-phosphate. D-Glyceraldehyde 3-phosphate <=> Glycerone phosphate (R01015, EC 5.3.1.1). Catalysed by triosephosphate isomerase (TIM): RBRH_02522.
* myo-Inositol 4-phosphate => myo-Inositol. myo-Inositol 4-phosphate + H2O <=> myo-Inositol + Orthophosphate (R01186, EC 3.1.3.25). Catalysed by myo-inositol-1(or 4)-monophosphatase: RBRH_03967.

[Compounds on the reference map, across all species]
Acetyl-CoA; D-Glucose 6-phosphate; Glycerone phosphate; D-Glyceraldehyde 3-phosphate; myo-Inositol; D-Glucuronate; 3-Oxopropanoate; D-Tagaturonate; 1,2-Diacyl-sn-glycerol; 2,4,6/3,5-Pentahydroxycyclohexanone; Inositol 1-phosphate; 1-Phosphatidyl-D-myo-inositol; Phytic acid; 1D-myo-Inositol 1,4-bisphosphate; 1D-myo-Inositol 1,3,4-trisphosphate; D-myo-Inositol 1,4,5-trisphosphate; 1D-myo-Inositol 1,3,4,5-tetrakisphosphate; 1-Phosphatidyl-1D-myo-inositol 4-phosphate; 1D-myo-Inositol 1,3,4,5,6-pentakisphosphate; myo-Inositol 4-phosphate; D-Bornesitol; L-Bornesitol; 1D-myo-Inositol 3-phosphate; D-myo-Inositol 1,3-bisphosphate; D-myo-Inositol 3,4-bisphosphate; 3D-3,5/4-Trihydroxycyclohexane-1,2-dione; 1D-myo-Inositol 1,3,4,6-tetrakisphosphate; 1D-myo-Inositol 3,4,5,6-tetrakisphosphate; 1-Phosphatidyl-1D-myo-inositol 3-phosphate; D-myo-Inositol 1,2,4,5,6-pentakisphosphate; Inositol 1,2,3,5,6-pentakisphosphate; 1-Phosphatidyl-D-myo-inositol 4,5-bisphosphate; Phosphatidylinositol-3,4,5-trisphosphate; scyllo-Inositol; 2-Deoxy-5-keto-D-gluconic acid; 2-Deoxy-5-keto-D-gluconic acid 6-phosphate; 1-Diphosinositol pentakisphosphate; 5-PP-InsP5; 1-Phosphatidyl-1D-myo-inositol 3,4-bisphosphate; 1D-myo-Inositol 1,4,5,6-tetrakisphosphate; 1-Phosphatidyl-1D-myo-inositol 3,5-bisphosphate; 1-Phosphatidyl-1D-myo-inositol 5-phosphate; 5-Deoxy-D-glucuronate; CDP-1L-myo-inositol; Bis(1L-myo-inositol)-3,1'-phosphate 1-phosphate; 1D-chiro-Inositol; 1-Keto-D-chiro-inositol; 1D-myo-Inositol 1,5-bis(diphosphate) 2,3,4,6-tetrakisphosphate; 3-Dehydro-scyllo-inosose; 5-Dehydro-L-gluconate

[Related pathways]
* Glycolysis / Gluconeogenesis; Citrate cycle (TCA cycle); Pentose and glucuronate interconversions; Glycerophospholipid metabolism
